L-serine biosynthesis in Kocuria sediminis

Class: Amino-acid biosynthesis. Proteins placed by automatic annotation (unreviewed entries).

Sub-pathway: L-serine from 3-phospho-D-glycerate
Step 1 of 3: phosphoglycerate dehydrogenase (EC 1.1.1.95); 2-oxoglutarate reductase (EC 1.1.1.399). Genes: serA (GMA12_16580, A0A6N8GNN8)
  (2R)-3-phosphoglycerate + NAD(+) = 3-phosphooxypyruvate + NADH + H(+) [RHEA:12641]
  (R)-2-hydroxyglutarate + NAD(+) = 2-oxoglutarate + NADH + H(+) [RHEA:49612]
Step 2 of 3: phosphoserine transaminase (EC 2.6.1.52). Genes: GMA12_05430 (A0A6N8GMT2)
  O-phospho-L-serine + 2-oxoglutarate = 3-phosphooxypyruvate + L-glutamate [RHEA:14329]
  4-(phosphooxy)-L-threonine + 2-oxoglutarate = (R)-3-hydroxy-2-oxo-4-phosphooxybutanoate + L-glutamate [RHEA:16573]
Step 3 of 3: phosphoserine phosphatase (EC 3.1.3.3). Genes: serB (GMA12_12245, A0A6N8GLY0)
  O-phospho-D-serine + H2O = D-serine + phosphate [RHEA:24873]
  O-phospho-L-serine + H2O = L-serine + phosphate [RHEA:21208]
